Organism: Thellungiella parvula
Source: TparvulaCyc enzyme list, placed on PMN pathways by enzyme name (computationally predicted pathway/genome database)

Steps:
1. ammonium + L-glutamate + ATP => H+ + L-glutamine + ADP + phosphate (EC 6.3.1.2)
   enzyme: glutamine synthetase, encoded by TP3G15940, TP6G27590, TP7G04500, TP7G06630, TP5G09150, TP5G21260, TP1G35420
2. 2-oxoglutarate + L-glutamine + 2 reduced ferredoxin [iron-sulfur] cluster + 2 H+ => 2 L-glutamate + 2 oxidized ferredoxin [iron-sulfur] cluster (EC 1.4.7.1)
   enzyme: glutamate dehydrogenase (ferredoxin), encoded by TP4G23520, TP6G38610

Genes (9): TP3G15940, TP6G27590, TP7G04500, TP7G06630, TP5G09150, TP5G21260, TP1G35420, TP4G23520, TP6G38610

The pathway described above is: ammonia assimilation cycle II

Identifier: PWY-6964
Synonyms: GS/GOGAT pathway
Pathway class: Ammonia Assimilation
Part of: superpathway of ammonia assimilation (plants)
Evidence in the reference record: computational

Summary (from the reference record of this pathway):
The primary nitrogen assimilation routes in photosynthetic eukaryotes and prokaryotes are nitrogen fixation, nitrate assimilation, and ammonia assimilation. Ammonia is liberated by photorespiration, protein and amino acid metabolism, and the breakdown of nitrogen transport compounds. The rate of ammonia generation during photorespiration is about 10 times the rate of nitrate assimilation. The ammonia released from photorespiration is immediately re-assimilated via the ammonia assimilation cycle. The net result of this cycle is the conversion of one molecule of ammonia to one molecule of glutamate at the expense of one ATP molecule. The pathway includes two steps catalyzed by glutamine synthetase (GS) and glutamate synthase (also known as glutamine oxoglutarate aminotansferase or GOGAT), and thus is often referred to as the GS/GOGAT pathway. Two types of GOGAT are known in photosynthetic organisms - NADH-dependent, and ferredoxin-dependent. NADH-GOGAT is found in the nucleus of vascular plants, fungi, and diatoms (see ammonia assimilation cycle I). The ferredoxin-dependent enzyme is only found in Cyanobacteria and photosynthetic eukaryotes (this pathway). An NADPH-dependent version of GOGAT is found in non-photosynthetic bacteria and archaea (see ammonia assimilation cycle III).
